Organism: Pseudoalteromonas peptidolytica F12-50-A1. Proteins placed by automatic annotation (unreviewed entries).

Sub-pathway: betaine aldehyde from choline (cytochrome c reductase route)
Step 1 of 1: choline dehydrogenase (EC 1.1.99.1). Genes: betA (PPEP_b0720, A0A8I0N0T4)
  choline + A = betaine aldehyde + AH2 [RHEA:17433]

Not placed at a step:
Other members. Genes: betI (PPEP_b0718, A0A8I0N172)

Pathway: betaine biosynthesis via choline pathway (amine and polyamine biosynthesis) in Pseudoalteromonas peptidolytica F12-50-A1.
